IMP biosynthesis via salvage pathway in Lentimicrobium saccharophilum

Class: Purine metabolism. Proteins placed by automatic annotation (unreviewed entries).

Sub-pathway: IMP from hypoxanthine
Step 1 of 1: hypoxanthine phosphoribosyltransferase (EC 2.4.2.8). Genes: TBC1_12898 (A0A0S7C693)
  IMP + diphosphate = hypoxanthine + 5-phospho-alpha-D-ribose 1-diphosphate [RHEA:17973]
  GMP + diphosphate = guanine + 5-phospho-alpha-D-ribose 1-diphosphate [RHEA:25424]
